MapMan bin: Carbohydrate metabolism > plastidial glycolysis > pyruvate kinase
Species: Zea mays
Database: MapMan bin assignment (MapMan store resource 537)
Identifier: 3.12.8
Parent bin: Carbohydrate metabolism > plastidial glycolysis

Genes assigned to this bin (6):
- LOC100193244 (uncharacterized LOC100193244)
- LOC100272951 (uncharacterized LOC100272951)
- LOC100272999 (Pyruvate kinase)
- LOC100273990 (uncharacterized LOC100273990)
- LOC103644177 (pyruvate kinase isozyme A, chloroplastic)
- LOC606466 (Pyruvate kinase)
